# Protein export - Augochlora pura
KEGG pathway apur03060
Organism: Augochlora pura (Eukaryotes > Animals > Insects > Hymenoptera)
The steps and any description are KEGG's general ones. This genome's genes are matched to them by orthology.
Only part of this genome's gene assignments is listed here.
Class: Genetic Information Processing > Folding, sorting and degradation

Genes
- 144469913: arsenite/tail-anchored protein-transporting ATPase [K01551; EC 7.3.2.7, 7.3.-.-]
- Srp19 (144468084): signal recognition particle subunit SRP19 [K03105]
- Srp72 (144479003): signal recognition particle subunit SRP72 [K03108]
- Srp9 (144470133): signal recognition particle subunit SRP9 [K03109]
- 144468121: protein transport protein SEC61 subunit gamma and related proteins [K07342]
- Sec61beta (144474078): protein transport protein SEC61 subunit beta [K09481]
- Hsc70-3 (144474517): endoplasmic reticulum chaperone BiP [K09490; EC 5.6.1.10]
- Sec63 (144468215): translocation protein SEC63 [K09540]
- Sec61alpha (144472077): protein transport protein SEC61 subunit alpha [K10956]
- Spase22-23 (144473549): signal peptidase complex subunit 3 [K12948; EC 3.4.-.-]
- Srpralpha (144472432): signal recognition particle receptor subunit alpha [K13431]
- 144472403: ubiquitin-like protein 4 [K23388]
